# Mannose type O-glycan biosynthesis - Dendroctonus ponderosae (mountain pine beetle)
KEGG pathway dpa00515
Organism: Dendroctonus ponderosae (mountain pine beetle) (Eukaryotes > Animals > Insects > Coleoptera)
Derived from the reference map by orthology, which does not show that the pathway is active here.
Class: Metabolism > Glycan biosynthesis and metabolism

Reactions
- Dolichyl phosphate D-mannose + [Protein]-L-serine => (Man)1 (Ser/Thr)1. Dolichyl phosphate D-mannose + [Protein]-L-serine <=> Dolichyl phosphate + G13027 (R07620, EC 2.4.1.109). Catalysed by dolichyl-phosphate-mannose-protein mannosyltransferase: rt (109536049), twisted (109542709).
- (GalNAc)1 (GlcNAc)1 (Man)1 (Rib-ol)2 (Xyl)1 (P)3 (Ser/Thr)1 => (GalNAc)1 (GlcA)1 (GlcNAc)1 (Man)1 (Rib-ol)2 (Xyl)1 (P)3 (Ser/Thr)1. G13095 + UDP-D-glucuronate <=> G13096 + UDP (R12296, EC 2.4.1.-). Catalysed by beta-1,4-glucuronyltransferase 1: 109542847, 109543415.
- (GalNAc)1 (GlcA)1 (GlcNAc)1 (Man)1 (Rib-ol)2 (Xyl)1 (P)3 (Ser/Thr)1 => (GalNAc)1 (GlcA)1 (GlcNAc)1 (Man)1 (Rib-ol)2 (Xyl)2 (P)3 (Ser/Thr)1. G13096 + UDP-D-xylose <=> G13097 + UDP (R12297, EC 2.4.2.-). Catalysed by glycosyltransferase-like protein LARGE: 109534951.
- (GalNAc)1 (GlcA)1 (GlcNAc)1 (Man)1 (Rib-ol)2 (Xyl)2 (P)3 (Ser/Thr)1 => (GalNAc)1 (GlcA)2 (GlcNAc)1 (Man)1 (Rib-ol)2 (Xyl)2 (P)3 (Ser/Thr)1. G13097 + UDP-D-glucuronate <=> G13098 + UDP (R12298, EC 2.4.1.-). Catalysed by glycosyltransferase-like protein LARGE: 109534951.
